Organism: Vibrio albus. Proteins placed by automatic annotation (unreviewed entries).

Sub-pathway: KDO(2)-lipid A from CMP-3-deoxy-D-manno-octulosonate and lipid IV(A)
Step 3 of 4: Kdo2-lipid IVA acyltransferase (EC 2.3.1.241). Genes: lpxL (DI392_12280, A0A2U3B8E2)
  an alpha-Kdo-(2->4)-alpha-Kdo-(2->6)-lipid IVA + a fatty acyl-[ACP] = an alpha-Kdo-(2->4)-alpha-Kdo-(2->6)-(acyl)-lipid IVA + holo-[ACP] [RHEA:69396]
Step 4 of 4: acyl-Kdo2-lipid IVA acyltransferase (EC 2.3.1.243). Genes: msbB (DI392_12430, A0A2U3B8H5)
  an alpha-Kdo-(2->4)-alpha-Kdo-(2->6)-(acyl)-lipid IVA + a fatty acyl-[ACP] = an alpha-Kdo-(2->4)-alpha-Kdo-(2->6)-lipid A + holo-[ACP] [RHEA:69400]

Not placed at a step:
Other members. Genes: acpP (DI392_01590, A0A2U3BDX3)

Pathway: KDO(2)-lipid A biosynthesis (glycolipid biosynthesis) in Vibrio albus.
